Solute transport > carrier-mediated transport > APC superfamily > AAAP family > proline transporter (ProT)
Tarenaya hassleriana, MapMan bin assignment (PLAZA 5.0)

Identifier: 24.2.3.4.3
Parent bin: Solute transport > carrier-mediated transport > APC superfamily > AAAP family

Genes assigned to this bin (2):
- THA.LOC104809611
- THA.LOC104810057
